Starch and sucrose metabolism in Rattus norvegicus
Subsystem of Rat-GEM, a genome-scale metabolic model of Rattus norvegicus, version 2.1.0. It holds 38 reactions and 23 genes.

1. Alpha-Amylase, Extracellular (Glygn2 -> Glygn4) (MAR00072), EC 3.2.1.1
   glycogenin G4G7 + 8 H2O -> 8 glucose + Glycogen, Structure 4 (Glycogenin-1,6-{2[1,4-Glc], [1,4-Glc]})  (extracellular)
   Genes: Slc3a2 or Amy1

2. Oligo-1, 6-Glucosidase (Glygn4 -> Glygn5), Extracellular (MAR01560), EC 3.2.1.10
   H2O + Glycogen, Structure 4 (Glycogenin-1,6-{2[1,4-Glc], [1,4-Glc]}) -> glucose + Glycogen, Structure 5 (Glycogenin-2[1,4-Glc])  (extracellular)
   Genes: Si

3. Alpha, Alpha-Trehalase (MAR01812), EC 3.2.1.28
   H2O + trehalose -> 2 glucose  (cytosol)
   Genes: Treh or Pgghg

4. UDPglucose Pyrophosphohydrolase (MAR02021), EC 3.6.1.45
   H2O + UDP-glucose -> glucose-1-phosphate + 2 H+ + UMP  (extracellular)
   Genes: Enpp3 or Enpp1
   Evidence: PMID 11579996, 11946484, 12429023, 12846830, 1315502, 2822037, 2848456, 3001038, 4403504, 7532398, 7860751, 8001561

5. UDP-glucose:NAD+ 6-oxidoreductase (MAR04122), EC 1.1.1.22
   H2O + 2 NAD+ + UDP-glucose -> 3 H+ + 2 NADH + UDP-glucuronate  (cytosol)
   Genes: Ugdh
   Evidence: PMID 9737970, 9850599

6. alpha,alpha-trehalose glucohydrolase (MAR04837), EC 3.2.1.28
   H2O + trehalose -> 2 glucose  (extracellular)
   Genes: Treh
   Evidence: PMID 5125320, 8222277, 8773341, 9427547

7. alpha-amylase (maltodecaose) (MAR08568), EC 3.2.1.1
   H2O + maltodecaose -> fructose + maltononaose  (cytosol)
   Genes: Lyzl1 or Amy1

8. alpha-amylase (maltononaose) (MAR08570), EC 3.2.1.1
   2 H2O + maltononaose -> 2 fructose + maltoheptaose  (cytosol)
   Genes: Lyzl1 or Amy1

9. alpha-amylase (maltoheptaose) (MAR08572), EC 3.2.1.1
   H2O + maltoheptaose -> fructose + maltohexaose  (cytosol)
   Genes: Lyzl1 or Amy1

10. alpha-amylase (maltohexaose) (MAR08574), EC 3.2.1.1
   H2O + maltohexaose -> fructose + maltopentaose  (cytosol)
   Genes: Lyzl1 or Amy1

11. alpha-amylase (maltopentaose) (MAR08576), EC 3.2.1.1
   H2O + maltopentaose -> fructose + maltotetraose  (cytosol)
   Genes: Lyzl1 or Amy1

12. alpha-amylase (maltotetraose) (MAR08578), EC 3.2.1.1
   H2O + maltotetraose -> fructose + maltotriose  (cytosol)
   Genes: Lyzl1 or Amy1

13. alpha-amylase (maltotriose) (MAR08580), EC 3.2.1.1
   H2O + maltotriose -> fructose + maltose  (cytosol)
   Genes: Lyzl1 or Amy1

14. alpha-amylase (maltose) (MAR08582), EC 3.2.1.1
   H2O + maltose -> 2 fructose  (cytosol)
   Genes: Lyzl1 or Amy1

15. maltose glucohydrolase (MAR08587), EC 3.2.1.20
   H2O + maltose -> 2 glucose  (cytosol)
   Genes: Ganc or Mgam2

16. alpha-glucosidase (maltotriose) (MAR08591), EC 3.2.1.20
   H2O + maltotriose -> glucose + maltose  (cytosol)
   Genes: Ganc or Mgam2

17. alpha-amylase (maltodecaose) (MAR08569), EC 3.2.1.1
   H2O + maltodecaose -> glucose + maltononaose  (extracellular)
   Genes: Lyzl1 or Amy1

18. alpha-amylase (maltononaose) (MAR08571), EC 3.2.1.1
   2 H2O + maltononaose -> 2 glucose + maltoheptaose  (extracellular)
   Genes: Lyzl1 or Amy1

19. alpha-amylase (maltoheptaose) (MAR08573), EC 3.2.1.1
   H2O + maltoheptaose -> glucose + maltohexaose  (extracellular)
   Genes: Lyzl1 or Amy1

20. alpha-amylase (maltohexaose) (MAR08575), EC 3.2.1.1
   H2O + maltohexaose -> glucose + maltopentaose  (extracellular)
   Genes: Lyzl1 or Amy1

21. alpha-amylase (maltopentaose) (MAR08577), EC 3.2.1.1
   H2O + maltopentaose -> glucose + maltotetraose  (extracellular)
   Genes: Lyzl1 or Amy1

22. alpha-amylase (maltotetraose) (MAR08579), EC 3.2.1.1
   H2O + maltotetraose -> glucose + maltotriose  (extracellular)
   Genes: Lyzl1 or Amy1

23. alpha-amylase (maltotriose) (MAR08581), EC 3.2.1.1
   H2O + maltotriose -> glucose + maltose  (extracellular)
   Genes: Lyzl1 or Amy1

24. maltose glucohydrolase (MAR03989), EC 3.2.1.20
   H2O + maltose -> 2 glucose  (extracellular)
   Genes: Gaa or Ganc or Mgam2
   Evidence: PMID 1885588, 2141837, 3128290, 6362728, 7358666

25. 1,4-alpha-D-Glucan glucohydrolase (MAR08583), EC 3.2.1.3
   8 H2O + starch structure 1 -> 8 glucose + starch structure 2  (extracellular)
   Genes: Mgam2

26. sucrase-isomaltase (starch structure 2) (MAR08584), EC 3.2.1.10
   H2O + starch structure 2 -> glucose + maltose  (extracellular)
   Genes: Si

27. alpha glucosidase (maltotriose) (MAR08592), EC 3.2.1.20
   H2O + maltotriose -> glucose + maltose  (lysosome)
   Genes: Gaa

28. maltose glucohydrolase (MAR08589), EC 3.2.1.20
   H2O + maltose -> 2 glucose  (lysosome)
   Genes: Gaa

29. glycogen(starch) synthase (UDP-glucose) (MAR09727), EC 2.4.1.11
   UDP-glucose -> H+ + UDP + glycogen  (cytosol)
   Genes: Gys1 or Gys2 or Ppp1r3c or Ppp1r3b

30. Glycogen Debranching Enzyme (MAR01380), EC 3.2.1.33
   glycogenin G4G4 + H2O -> glucose + glycogenin G7  (cytosol)
   Genes: Agl
   Evidence: PMID 1374391

31. glycogen phosphorylase (glycogenin G7) (MAR05401), EC 2.4.1.1
   glycogenin G7 + 7 Pi -> 7 glucose-1-phosphate + glycogenin  (cytosol)
   Genes: Pygm or Pygl or Pygb
   Evidence: PMID 12133002, 4475632, 5810070

32. 3-phospho-D-glyceroyl-phosphate:alpha-D-glucose-1-phosphate 6-phosphotransferase (MAR08585), EC 2.7.1.106
   1,3-bisphospho-D-glycerate + glucose-1-phosphate -> 3-phospho-D-glycerate + glucose-1,6-bisphosphate  (cytosol)
   Genes: Pgm2l1

33. UDP-alpha-D-glucose:glycogenin alpha-D-glucosyltransferase (MAR05395), EC 2.4.1.186
   glycogenin + 8 UDP-glucose -> glycogenin G8 + 8 H+ + 8 UDP  (cytosol)
   Genes: Gyg1
   Evidence: PMID 12133002, 4475632, 5810070

34. glycogen(starch) synthase (glycogenin G8) (MAR05396), EC 2.4.1.11
   glycogenin G8 + 3 UDP-glucose -> glycogenin G11 + 3 H+ + 3 UDP  (cytosol)
   Genes: Gys1 or Gys2 or Gyg1
   Evidence: PMID 12133002, 4475632, 5810070

35. 1,4-alpha-glucan branching enzyme (glycogenin G11) (MAR05397), EC 2.4.1.18
   glycogenin G11 -> glycogenin G4G7  (cytosol)
   Genes: Gbe1
   Evidence: PMID 12133002, 4475632, 5810070

36. glycogen phosphorylase (glycogenin G4G7) (MAR05398), EC 2.4.1.1
   glycogenin G4G7 + 3 Pi -> 3 glucose-1-phosphate + glycogenin G4G4  (cytosol)
   Genes: Pygm or Pygl or Pygb
   Evidence: PMID 12133002, 4475632, 5810070

37. amylo-alpha-1, 6-glucosidase, 4-alpha-glucanotransferase (glycogenin G4G4) (MAR05399), EC 2.4.1.25
   glycogenin G4G4 -> glycogenin G7G1  (cytosol)
   Genes: Agl
   Evidence: PMID 12133002, 4475632, 5810070

38. amylo-alpha-1, 6-glucosidase, 4-alpha-glucanotransferase (glycogenin G7G1) (MAR05400), EC 3.2.1.33
   glycogenin G7G1 + H2O -> glucose + glycogenin G7  (cytosol)
   Genes: Agl
   Evidence: PMID 12133002, 4475632, 5810070